Lipid IV(A) biosynthesis in Lacibacter sediminis

Class: Glycolipid biosynthesis. Proteins placed by automatic annotation (unreviewed entries).

Sub-pathway: lipid IV(A) from (3R)-3-hydroxytetradecanoyl-[acyl-carrier-protein] and UDP-N-acetyl-alpha-D-glucosamine
Step 2 of 6: UDP-3-O-acyl-N-acetylglucosamine deacetylase (EC 3.5.1.108); 3-hydroxyacyl-[acyl-carrier-protein] dehydratase (EC 4.2.1.59). Genes: lpxC (H4075_17315, A0A7G5XEB5)
  a UDP-3-O-[(3R)-3-hydroxyacyl]-N-acetyl-alpha-D-glucosamine + H2O = a UDP-3-O-[(3R)-3-hydroxyacyl]-alpha-D-glucosamine + acetate [RHEA:67816]
  a (3R)-hydroxyacyl-[ACP] = a (2E)-enoyl-[ACP] + H2O [RHEA:13097]
Step 6 of 6: tetraacyldisaccharide 4'-kinase (EC 2.7.1.130). Genes: lpxK (H4075_13005, A0A7G5XC04)
  a lipid A disaccharide + ATP = a lipid IVA + ADP + H(+) [RHEA:67840]
